Steroid degradation - Flagellimonas oceani
KEGG pathway mut00984
Organism: Flagellimonas oceani (Prokaryotes > Bacteria > Bacteroidota > Flagellimonas)
Genes are placed on KEGG's reference pathway by orthology. The organism may not use every step.
Class: Metabolism > Xenobiotics biodegradation and metabolism

## Reactions
3-[(3aS,4S,5R,7aS)-5-Hydroxy-7a-methyl-1-oxooctahydro-1H-inden-4-yl]-3-oxopropanoyl-CoA => Acetyl-CoA + (3aS,4S,5R,7aS)-5-Hydroxy-7a-methyl-1-oxooctahydro-1H-indene-4-carboxyl-CoA. 3-[(3aS,4S,5R,7aS)-5-Hydroxy-7a-methyl-1-oxooctahydro-1H-inden-4-yl]-3-oxopropanoyl-CoA + CoA <=> (3aS,4S,5R,7aS)-5-Hydroxy-7a-methyl-1-oxooctahydro-1H-indene-4-carboxyl-CoA + Acetyl-CoA (R13479, EC 2.3.1.16). Catalysed by acetyl-CoA acyltransferase: GVT53_09430.
9-Carboxy-6-methyl-3,7-dioxononanoyl-CoA => Acetyl-CoA + 7-Carboxy-4-methyl-5-oxoheptanoyl-CoA. 9-Carboxy-6-methyl-3,7-dioxononanoyl-CoA + CoA <=> 7-Carboxy-4-methyl-5-oxoheptanoyl-CoA + Acetyl-CoA (R13483, EC 2.3.1.16). Catalysed by acetyl-CoA acyltransferase: GVT53_09430.
3,24-Dioxocholest-4-en-26-oyl-CoA => Propanoyl-CoA + 3-Oxochol-4-en-24-oyl-CoA. 3,24-Dioxocholest-4-en-26-oyl-CoA + CoA <=> 3-Oxochol-4-en-24-oyl-CoA + Propanoyl-CoA (R13467, EC 2.3.1.16). Catalysed by acetyl-CoA acyltransferase: GVT53_09430.
3,22-Dioxochol-4-en-24-oyl-CoA => Acetyl-CoA + 3-Oxopregnene-20-carboxyl-CoA. 3,22-Dioxochol-4-en-24-oyl-CoA + CoA <=> 3-Oxopregnene-20-carboxyl-CoA + Acetyl-CoA (R13471, EC 2.3.1.16). Catalysed by acetyl-CoA acyltransferase: GVT53_09430.
